Pathway: Glutathione metabolism - Alkalibacterium sp. f15
KEGG pathway alkf00480
Organism: Alkalibacterium sp. f15 (Prokaryotes > Bacteria > Bacilli > Alkalibacterium)
Genes are placed on KEGG's reference pathway by orthology. The organism may not use every step.
Only part of this genome's gene assignments is listed here.
Class: Metabolism > Metabolism of other amino acids

[Reactions]
- Glutathione => Cys-Gly + L-Glutamate. Glutathione + H2O <=> Cys-Gly + L-Glutamate (R00494, EC 3.4.19.13). Catalysed by gamma-glutamyltranspeptidase / glutathione hydrolase: ggt (ACO1PF_03380).
- Glutathione + L-Amino acid => (5-L-Glutamyl)-L-amino acid + Cys-Gly. Glutathione + L-Amino acid <=> Cys-Gly + (5-L-Glutamyl)-L-amino acid (R01262, EC 2.3.2.2). Catalysed by gamma-glutamyltranspeptidase / glutathione hydrolase: ggt.
- R-S-Glutathione => R-S-Cysteinylglycine + L-Glutamate. R-S-Glutathione + H2O <=> R-S-Cysteinylglycine + L-Glutamate (R03916, EC 2.3.2.2). Catalysed by gamma-glutamyltranspeptidase / glutathione hydrolase: ggt.
- NADP+ => NADPH. 6-Phospho-D-gluconate + NADP+ <=> D-Ribulose 5-phosphate + CO2 + NADPH + H+ (R01528, EC 1.1.1.44). Catalysed by 6-phosphogluconate dehydrogenase: gndA (ACO1PF_09440), gnd (ACO1PF_09910).
- NADP+ => NADPH. beta-D-Glucose 6-phosphate + NADP+ <=> D-Glucono-1,5-lactone 6-phosphate + NADPH + H+ (R02736, EC 1.1.1.363, 1.1.1.49). Catalysed by glucose-6-phosphate 1-dehydrogenase: zwf (ACO1PF_11500).
